Lipid IV(A) biosynthesis in Acidovorax delafieldii 2AN

Class: Glycolipid biosynthesis. Proteins placed by automatic annotation (unreviewed entries).

Sub-pathway: lipid IV(A) from (3R)-3-hydroxytetradecanoyl-[acyl-carrier-protein] and UDP-N-acetyl-alpha-D-glucosamine
Step 1 of 6: acyl-[acyl-carrier-protein]--UDP-N-acetylglucosamine O-acyltransferase (EC 2.3.1.129). Genes: lpxA (AcdelDRAFT_2009, C5T529)
  a (3R)-hydroxyacyl-[ACP] + UDP-N-acetyl-alpha-D-glucosamine = a UDP-3-O-[(3R)-3-hydroxyacyl]-N-acetyl-alpha-D-glucosamine + holo-[ACP] [RHEA:67812]
Step 2 of 6: UDP-3-O-acyl-N-acetylglucosamine deacetylase (EC 3.5.1.108). Genes: lpxC (AcdelDRAFT_2629, C5T6U9)
  a UDP-3-O-[(3R)-3-hydroxyacyl]-N-acetyl-alpha-D-glucosamine + H2O = a UDP-3-O-[(3R)-3-hydroxyacyl]-alpha-D-glucosamine + acetate [RHEA:67816]

Not placed at a step:
Other members. Genes: AcdelDRAFT_2429 (C5T699)
